AGORA2 Enterococcus faecalis PC1 1: Fructose and mannose metabolism
Organism: Enterococcus faecalis PC1 1
21 reactions and 32 genes.

- ATP + Erythritol <-> ADP + D-Erythritol 4-phosphate in the cytosol. ATP:erythritol 4-phosphotransferase, encoded by CUI_RS06865 or WP_002357138.1.
- beta-D-fructofuranose 2,6-bisphosphate(4-) + H2O -> D-Fructose 6-phosphate + phosphate in the cytosol. Fructose-2, 6-Bisphosphate 2-Phosphatase (EC 3.1.3.46), encoded by WP_002386325.1 or CUI_RS08065. KEGG R02731; MetaNetX MNXR99466.
- ADP + D-Fructose 6-phosphate <-> AMP + D-Fructose 1,6-bisphosphate + H+ in the cytosol. ADP:D-fructose-6-phosphate 1-phosphotransferase, encoded by WP_002365270.1 or CUI_RS04155.
- D-Fructose 6-phosphate + ITP(3-) <-> D-Fructose 1,6-bisphosphate + H+ + IDP(3-) in the cytosol. ITP:D-fructose-6-phosphate 1-phosphotransferase, encoded by CUI_RS07725.
- D-Mannitol 1-phosphate + NAD+ <-> D-Fructose 6-phosphate + H+ + NADH in the cytosol. mannitol-1-phosphate 5-dehydrogenase (EC 1.1.1.17), encoded by (CUI_RS11160 or WP_002355280.1) or (CUI_RS11160 or WP_002355280.1). MetaNetX MNXR83262.
- D-Mannose 6-phosphate <-> D-Fructose 6-phosphate in the cytosol. Mannose-6-Phosphate Isomerase (EC 5.3.1.8), encoded by WP_002359619.1 or CUI_RS14915. KEGG R01819; MetaNetX MNXR101382.
- NAD+ + D-Sorbitol 6-phosphate <-> D-Fructose 6-phosphate + H+ + NADH in the cytosol. sorbitol-6-phosphate dehydrogenase (EC 1.1.1.140), encoded by (CUI_RS14025 or WP_002364609.1) or (WP_002364609.1 or CUI_RS14025). MetaNetX MNXR84172.
- D-Fructose 6-phosphate + UTP -> D-Fructose 1,6-bisphosphate + H+ + UDP in the cytosol. UTP:D-Fructose-6-Phosphate 1-Phosphotransferase, encoded by CUI_RS07725. MetaNetX MNXR105312.
- ATP + L-fucose -> ADP + L-Fucose 1-phosphate + H+ in the cytosol. Fucokinase (EC 2.7.1.52), encoded by CUI_RS10325 or CUI_RS07620 or WP_002355534.1 or WP_002363177.1. MetaNetX MNXR99595.
- ATP + D-Mannose -> ADP + H+ + D-Mannose 6-phosphate in the cytosol. Hexokinase (D-Mannose:ATP) (EC 2.7.1.1, 2.7.1.7), no gene assigned. Rhea 11031; KEGG R01326; MetaNetX MNXR95795.
- D-Mannose 1-phosphate <-> D-Mannose 6-phosphate in the cytosol. Phosphomannomutase (EC 5.4.2.8), encoded by CUI_RS12000. Rhea 11143; KEGG R01818; MetaNetX MNXR101729.
- L-Rhamnose <-> L-Rhamnulose in the cytosol. L-rhamnose isomerase (EC 5.3.1.14), encoded by (WP_002364951.1 or CUI_RS11260) or (WP_002364951.1 or CUI_RS11260). MetaNetX MNXR4630.
- ATP + L-Rhamnulose -> ADP + H+ + L-Rhamnulose 1-phosphate in the cytosol. rhamnulokinase (EC 2.7.1.5), encoded by CUI_RS11255 or WP_002364952.1. MetaNetX MNXR4631.
- L-Rhamnulose 1-phosphate <-> Dihydroxyacetone phosphate + (S)-lactaldehyde in the cytosol. Rhamnulose-1-phosphate aldolase (EC 4.1.2.19), encoded by WP_002391529.1 or CUI_RS11265. MetaNetX MNXR84117.
- D-Fructose 1-phosphate <-> Dihydroxyacetone phosphate + D-Glyceraldehyde in the cytosol. D-Fructose 1-Phosphate D-Glyceraldehyde-3-Phosphate-Lyase (EC 4.1.2.13), encoded by CUI_RS13335. Rhea 30854; KEGG R02568; MetaNetX MNXR99460.
- ATP + D-Glyceraldehyde -> ADP + Glyceraldehyde 3-phosphate + H+ in the cytosol. Triokinase (EC 2.7.1.28), encoded by CUI_RS14660 or WP_002356517.1. KEGG R01059; MetaNetX MNXR104940.
- H2O + NAD+ + Salicylaldehyde <-> 2 H+ + NADH + Salicylic acid, o-Hydroxybenzoic acid in the cytosol. salicylaldehyde:NAD+ oxidoreductase, encoded by WP_002381968.1 or CUI_RS13390.
- D-glucose <-> D-Fructose in the cytosol. xylose isomerase (EC 5.3.1.5), encoded by CUI_RS08455 or WP_002365621.1. MetaNetX MNXR93649.
- ATP + D-Fructose -> ADP + D-Fructose 6-phosphate + H+ in the cytosol. Hexokinase (D-Fructose:ATP) (EC 2.7.1.1, 2.7.1.4), no gene assigned. KEGG R00867; MetaNetX MNXR100614.
- ATP + D-Fructose -> ADP + D-Fructose 1-phosphate + H+ in the cytosol. Ketohexokinase (EC 2.7.1.3), encoded by CUI_RS15465. Rhea 18148; KEGG R00866; MetaNetX MNXR100936.
- D-Tagatose 6-phosphate + UTP <-> H+ + D-Tagatose 1,6-biphosphate + UDP in the cytosol. UTP:D-Tagatose 6-phosphate 1-phosphotransferase, encoded by CUI_RS07725.